Pathway: Sesquiterpenoid and triterpenoid biosynthesis - Nostoc flagelliforme
KEGG pathway nfl00909
Organism: Nostoc flagelliforme (Prokaryotes > Bacteria > Cyanobacteriota > Nostoc)
Derived from the reference map by orthology, which does not show that the pathway is active here.
Class: Metabolism > Metabolism of terpenoids and polyketides

Sesquiterpenoids (C15 terpenoids) are a group of terpenoids consisting of three isoprene units. They are derive from farnesyl diphosphate (FPP) and can be cyclized to produce various skeletal structures. Sesquiterpenoid biosynthesis begins with the loss of diphosphate from FPP under the action of sesquiterpene synthesis enzymes, generating an allylic cation that is highly susceptible to intramolecular attacks. Cyclization of the farnesyl cation may take place onto either of the remaining double bonds with the result that 6-, 10-, or 11-membered rings may be formed. Many sesquiterpenoids have been isolated from plants, fungi, marine organisms, and Streptomyces species. This map shows a few examples of acyclic and cyclic sesquiterpenoids.

Reactions:
trans,trans-Farnesyl diphosphate => Presqualene diphosphate. 2 trans,trans-Farnesyl diphosphate <=> Diphosphate + Presqualene diphosphate (R00702, EC 2.5.1.21). Catalysed by farnesyl-diphosphate farnesyltransferase: COO91_04180.
Presqualene diphosphate => Squalene. Presqualene diphosphate + NADPH + H+ <=> Diphosphate + Squalene + NADP+ (R02872, EC 2.5.1.21). Catalysed by farnesyl-diphosphate farnesyltransferase: COO91_04180.
Squalene <=> Diploptene (R07322, EC 5.4.99.17). Catalysed by squalene-hopene/tetraprenyl-beta-curcumene cyclase: COO91_07277.
Squalene => Diplopterol. Squalene + H2O <=> Diplopterol (R07323, EC 4.2.1.129). Catalysed by squalene-hopene/tetraprenyl-beta-curcumene cyclase: COO91_07277.
